# Glycosylphosphatidylinositol (GPI)-anchor biosynthesis - Ammodytes marinus (lesser sand-eel)
KEGG pathway ammm00563
Organism: Ammodytes marinus (lesser sand-eel)
Genes are placed on KEGG's reference pathway by orthology. The organism may not use every step.
Only part of this genome's gene assignments is listed here.
Class: Metabolism > Glycan biosynthesis and metabolism

[GPI-anchor remodeling (module M00983, complete in this genome)]
1. C22970 => C22971. Reaction R13398.
2. C22971 => C22963. C22971 + H2O <=> C22963 + Ethanolamine phosphate (R13399, EC 3.1.-.-). Catalysed by ethanolamine phosphate phosphodiesterase: mppe1 (307255562).
3. C22963 => C22964. C22963 + H2O <=> C22964 + Unsaturated fatty acid (R13394, EC 3.1.1.-). Catalysed by post-GPI attachment to proteins factor 3: pgap3 (307266803).
4. C22964 => C22965. Reaction R13396.

[Further reactions]
1-Phosphatidyl-D-myo-inositol => (GlcNAc)1 (Ino-P)1. UDP-N-acetyl-D-glucosamine + 1-Phosphatidyl-D-myo-inositol <=> UDP + G00143 (R05916, EC 2.4.1.198). Catalysed by phosphatidylinositol N-acetylglucosaminyltransferase subunit A: piga (307259034); phosphatidylinositol N-acetylglucosaminyltransferase subunit H: pigh (307266021); phosphatidylinositol N-acetylglucosaminyltransferase subunit C: pigc (307254401); phosphatidylinositol N-acetylglucosaminyltransferase subunit Q: pigq (307263246).
(GlcN)1 (Ino(acyl)-P)1 (Man)1 <=> (GlcN)1 (Ino(acyl)-P)1 (Man)2. G00146 + Dolichyl phosphate D-mannose <=> G13128 + Dolichyl phosphate (R12350, EC 2.4.1.-). Catalysed by GPI mannosyltransferase 2: pigv (307259236).
(GlcN)1 (Ino(acyl)-P)1 (Man)2 <=> (GlcN)1 (Ino(acyl)-P)1 (Man)2 (EtN)1 (P)1. G13128 + Phosphatidylethanolamine <=> G00148 + 1,2-Diacyl-sn-glycerol (R12351, EC 2.7.-.-). Catalysed by GPI ethanolamine phosphate transferase 1: pign (307267440).
(GlcN)1 (Ino(acyl)-P)1 (Man)3 (EtN)1 (P)1 => (GlcN)1 (Ino(acyl)-P)1 (Man)3 (EtN)2 (P)2. Phosphatidylethanolamine + G00149 <=> 1,2-Diacyl-sn-glycerol + G13044 (R08107, EC 2.7.-.-). Catalysed by GPI ethanolamine phosphate transferase 2/3 subunit F: pigf (307266968).
(GlcN)1 (Ino(acyl)-P)1 (Man)3 (EtN)2 (P)2 => (GlcN)1 (Ino(acyl)-P)1 (Man)3 (EtN)3 (P)3. Phosphatidylethanolamine + G13044 <=> 1,2-Diacyl-sn-glycerol + G13152 (R12702, EC 2.7.-.-). Catalysed by GPI ethanolamine phosphate transferase 2/3 subunit F: pigf.
(GlcN)1 (Ino(acyl)-P)1 (Man)4 (EtN)1 (P)1 + Phosphatidylethanolamine => (GlcN)1 (Ino(acyl)-P)1 (Man)4 (EtN)2 (P)2. Phosphatidylethanolamine + G00140 <=> 1,2-Diacyl-sn-glycerol + G00141 (R05923, EC 2.7.-.-). Catalysed by GPI ethanolamine phosphate transferase 2/3 subunit F: pigf.
(GlcN)1 (Ino(acyl)-P)1 (Man)4 (EtN)2 (P)2 + Phosphatidylethanolamine => (GlcN)1 (Ino(acyl)-P)1 (Man)4 (EtN)3 (P)3. Phosphatidylethanolamine + G00141 <=> 1,2-Diacyl-sn-glycerol + G00151 (R05924, EC 2.7.-.-). Catalysed by GPI ethanolamine phosphate transferase 2/3 subunit F: pigf.
C22966 => C22967. C22966 + H2O <=> C22967 + Unsaturated fatty acid (R13395, EC 3.1.1.-). Catalysed by post-GPI attachment to proteins factor 3: pgap3.
(GalNAc)1 (GlcN)1 (Man)3 (EtN)2 (P)2 (protein)1 (Ino-P)1 => (Gal)1 (GalNAc)1 (GlcN)1 (Man)3 (EtN)2 (P)2 (protein)1 (Ino-P)1. UDP-D-galactose + G13350 <=> UDP + G13351 (R13391, EC 2.4.1.62). Catalysed by ganglioside galactosyltransferase: b3galt4 (307253160).

[Other genes on the map]
gpaa1 (307255813): GPI-anchor transamidase subunit GAA1 [K05289]
pigk (307255076): GPI-anchor transamidase subunit K [K05290]
pigs (307260729): GPI-anchor transamidase subunit S [K05291]
pigt (307253770): GPI-anchor transamidase subunit T [K05292]

[Modules complete in this genome]
GPI-anchor remodeling (M00983)
